Phenylalanine metabolism - Georgenia yuyongxinii
KEGG pathway gyu00360
Organism: Georgenia yuyongxinii (Prokaryotes > Bacteria > Actinomycetota > Georgenia)
Genes are placed on KEGG's reference pathway by orthology. The organism may not use every step.
Class: Metabolism > Amino acid metabolism

Trans-cinnamate degradation, trans-cinnamate => acetyl-CoA (module M00545, partly present)
1. trans-Cinnamate => cis-3-(3-Carboxyethenyl)-3,5-cyclohexadiene-1,2-diol. trans-Cinnamate + Oxygen + NADH + H+ <=> cis-3-(3-Carboxyethenyl)-3,5-cyclohexadiene-1,2-diol + NAD+ (R06783, EC 1.14.12.19). Catalysed by 3-phenylpropionate/trans-cinnamate dioxygenase ferredoxin reductase component: FE374_00890, FE374_15245; 3-phenylpropionate/trans-cinnamate dioxygenase ferredoxin component: FE374_07000.
2. cis-3-(3-Carboxyethenyl)-3,5-cyclohexadiene-1,2-diol => trans-2,3-Dihydroxycinnamate. Reaction R06785. No gene is listed for this step.
3. From the substrate of step 1: trans-Cinnamate => trans-3-Hydroxycinnamate. Reaction R06781. No gene is listed for this step.
4. trans-3-Hydroxycinnamate => trans-2,3-Dihydroxycinnamate. trans-3-Hydroxycinnamate + Oxygen + NADH + H+ <=> trans-2,3-Dihydroxycinnamate + H2O + NAD+ (R06787, EC 1.14.13.127). Catalysed by 3-(3-hydroxy-phenyl)propionate hydroxylase: FE374_11290.
5. trans-2,3-Dihydroxycinnamate => 2-Hydroxy-6-ketononatrienedioate. Reaction R06788. No gene is listed for this step.
6. 2-Hydroxy-6-ketononatrienedioate => 2-Hydroxy-2,4-pentadienoate. Reaction R06789. No gene is listed for this step.
7. 2-Hydroxy-2,4-pentadienoate => 4-Hydroxy-2-oxopentanoate. 2-Hydroxy-2,4-pentadienoate + H2O <=> 4-Hydroxy-2-oxopentanoate (R02601, EC 4.2.1.80). Catalysed by 2-keto-4-pentenoate hydratase: FE374_17450.
8. 4-Hydroxy-2-oxopentanoate => Acetaldehyde. Acetaldehyde + Pyruvate <=> 4-Hydroxy-2-oxopentanoate (R00750, EC 4.1.3.39). Catalysed by 4-hydroxy 2-oxovalerate aldolase: dmpG (FE374_15260).
9. Acetaldehyde <=> Acetyl-CoA. Acetaldehyde + CoA + NAD+ <=> Acetyl-CoA + NADH + H+ (R00228, EC 1.2.1.10). Catalysed by acetaldehyde dehydrogenase: FE374_15255.

Further reactions
- 3-(3-Hydroxyphenyl)propanoic acid => 3-(2,3-Dihydroxyphenyl)propanoate. 3-(3-Hydroxyphenyl)propanoic acid + Oxygen + NADH + H+ <=> 3-(2,3-Dihydroxyphenyl)propanoate + H2O + NAD+ (R06786, EC 1.14.13.127). Catalysed by 3-(3-hydroxy-phenyl)propionate hydroxylase: FE374_11290.
- Phenylpropanoate => cis-3-(Carboxy-ethyl)-3,5-cyclo-hexadiene-1,2-diol. Phenylpropanoate + Oxygen + NADH + H+ <=> cis-3-(Carboxy-ethyl)-3,5-cyclo-hexadiene-1,2-diol + NAD+ (R06782, EC 1.14.12.19). Catalysed by 3-phenylpropionate/trans-cinnamate dioxygenase ferredoxin reductase component: FE374_00890, FE374_15245; 3-phenylpropionate/trans-cinnamate dioxygenase ferredoxin component: FE374_07000.
- Phenylpyruvate <=> L-Phenylalanine. L-Phenylalanine + 2-Oxoglutarate <=> Phenylpyruvate + L-Glutamate (R00694, EC 2.6.1.1, 2.6.1.9). Catalysed by aspartate aminotransferase: FE374_16005; histidinol-phosphate aminotransferase: FE374_06680, hisC (FE374_17960).
- D-Phenylalanine => Phenylpyruvate. D-Phenylalanine + H2O + Quinone <=> Phenylpyruvate + Ammonia + Hydroquinone (R01374, EC 1.4.5.1). Catalysed by D-amino-acid dehydrogenase: FE374_04320.
- 2-Phenylacetamide => Phenylacetic acid. 2-Phenylacetamide + H2O <=> Phenylacetic acid + Ammonia (R02540, EC 3.5.1.4). Catalysed by amidase: FE374_00220, FE374_17305.
- Phenethylamine <=> Phenylacetaldehyde. Phenethylamine + Oxygen + H2O <=> Phenylacetaldehyde + Ammonia + Hydrogen peroxide (R02613, EC 1.4.3.21). Catalysed by primary-amine oxidase: FE374_14330.
